Organism: Mycolicibacterium mucogenicum DSM 44124. Proteins placed by automatic annotation (unreviewed entries).

Other members. Genes: rfbD (C1S78_001375, A0A8E4R8X4)

Pathway: dTDP-L-rhamnose biosynthesis (carbohydrate biosynthesis) in Mycolicibacterium mucogenicum DSM 44124.
